Glycolysis in Pontibacillus litoralis JSM 072002

Class: Carbohydrate degradation. Proteins placed by automatic annotation (unreviewed entries).

Sub-pathway: D-glyceraldehyde 3-phosphate and glycerone phosphate from D-glucose
Step 2 of 4: glucose-6-phosphate isomerase (EC 5.3.1.9). Genes: pgi (N784_03810, A0A0A5HSV9)
  alpha-D-glucose 6-phosphate = beta-D-fructose 6-phosphate [RHEA:11816]
Step 3 of 4: 6-phosphofructokinase (EC 2.7.1.11). Genes: pfkA (N784_01860, A0A0A5HZR7)
  beta-D-fructose 6-phosphate + ATP = beta-D-fructose 1,6-bisphosphate + ADP + H(+) [RHEA:16109]

Sub-pathway: D-glyceraldehyde 3-phosphate from glycerone phosphate
Step 1 of 1: triose-phosphate isomerase (EC 5.3.1.1). Genes: tpiA (N784_05650, A0A0A5G560)
  D-glyceraldehyde 3-phosphate = dihydroxyacetone phosphate [RHEA:18585]

Sub-pathway: pyruvate from D-glyceraldehyde 3-phosphate
Step 2 of 5: phosphoglycerate kinase (EC 2.7.2.3). Genes: pgk (N784_05645, A0A0A5G2F6)
  (2R)-3-phosphoglycerate + ATP = (2R)-3-phospho-glyceroyl phosphate + ADP [RHEA:14801]
Step 3 of 5: phosphoglycerate mutase (2,3-diphosphoglycerate-dependent) (EC 5.4.2.11); phosphoglycerate mutase (2,3-diphosphoglycerate-independent) (EC 5.4.2.12). Genes: gpmI (N784_05655, A0A0A5FZG1)
  (2R)-2-phosphoglycerate = (2R)-3-phosphoglycerate [RHEA:15901]
Step 4 of 5: phosphopyruvate hydratase (EC 4.2.1.11). Genes: eno (N784_05660, A0A0A5HRG8)
  (2R)-2-phosphoglycerate = phosphoenolpyruvate + H2O [RHEA:10164]
Step 5 of 5: pyruvate kinase (EC 2.7.1.40). Genes: N784_01855 (A0A0A5G7I6)
  pyruvate + ATP = phosphoenolpyruvate + ADP + H(+) [RHEA:18157]
